Organism: Aeromicrobium choanae. Proteins placed by automatic annotation (unreviewed entries).

Sub-pathway: phenylpyruvate from prephenate
Step 1 of 1: prephenate dehydratase (EC 4.2.1.51). Genes: SAMN06295964_2061 (A0A1T4Z2F4)
  prephenate + H(+) = 3-phenylpyruvate + CO2 + H2O [RHEA:21648]

Pathway: L-phenylalanine biosynthesis (amino-acid biosynthesis) in Aeromicrobium choanae.
